# Protein modification > phosphorylation > TKL protein kinase superfamily > protein kinase (LRR-VII)

Organism: Secale cereale
Source: MapMan bin assignment (PLAZA 5.0)

Genes assigned to this bin (9):
- GWHGASIY006194
- GWHGASIY019970
- GWHGASIY025927
- GWHGASIY040155
- GWHGASIY040161
- GWHGASIY010300
- GWHGASIY029838
- GWHGASIY025177
- GWHGASIY016465

Identifier: 18.4.1.7
Parent bin: Protein modification > phosphorylation > TKL protein kinase superfamily
